UMP biosynthesis via salvage pathway in Glutamicibacter mishrai

Class: Pyrimidine metabolism. Proteins placed by automatic annotation (unreviewed entries).

Sub-pathway: UMP from uracil
Step 1 of 1: uracil phosphoribosyltransferase (EC 2.4.2.9). Genes: upp (D3791_10770, A0A6H0SK62)
  UMP + diphosphate = 5-phospho-alpha-D-ribose 1-diphosphate + uracil [RHEA:13017]
